Organism: Solanum lycopersicum
Source: MapMan bin assignment (MapMan store resource 539)

Genes assigned to this bin (1):
- LOC101246644 (endoplasmic reticulum oxidoreductin-1)

MapMan bin: Protein modification > cysteine disulfide formation > endoplasmic reticulum > thiol-disulfide oxidoreductase (ERO)
Identifier: 18.12.1.1
Parent bin: Protein modification > cysteine disulfide formation > endoplasmic reticulum
